Vesicle trafficking > post-Golgi trafficking > clathrin coated vesicle (CCV) machinery > AP-1 trans-Golgi network cargo adaptor complex > small subunit sigma (AP1S)
Petunia axillaris, MapMan bin assignment (PLAZA 5.0)

Identifier: 22.3.1.2.4
Parent bin: Vesicle trafficking > post-Golgi trafficking > clathrin coated vesicle (CCV) machinery > AP-1 trans-Golgi network cargo adaptor complex

Genes assigned to this bin (1):
- Peaxi162Scf01732g00027
